Organism: Rattus norvegicus (translated from human by orthology)
Evidence: text mining, prediction, high-throughput screens or automatic expansion of pathway diagrams; not curated as such by hand

Text-mined or predicted regulation:
Transcription factors without a cited paper, each regulates transcription of [this gene product]: A0A8I5ZMQ8, Ets1, Fos [PAZAR, DoRothEA confidence D]

Target: Mettl14
Identifier: A6HVI9